MapMan bin: Cell cycle organisation > mitosis and meiosis > chromosome segregation > kinetochore proteins
Species: Phyllostachys edulis
Database: MapMan bin assignment (PLAZA 5.0)
Identifier: 13.3.2.3
Parent bin: Cell cycle organisation > mitosis and meiosis > chromosome segregation
Child terms with annotated genes: Cell cycle organisation > mitosis and meiosis > chromosome segregation > kinetochore proteins > kinetochore assembly protein (CENP-C) (2); Cell cycle organisation > mitosis and meiosis > chromosome segregation > kinetochore proteins > NDC80 outer kinetochore complex (12); Cell cycle organisation > mitosis and meiosis > chromosome segregation > kinetochore proteins > center kinetochore protein (Mis12) (2)

Cell cycle organisation > mitosis and meiosis > chromosome segregation > kinetochore proteins > kinetochore assembly protein (CENP-C) (2):
PH02Gene26943, PH02Gene19988

Cell cycle organisation > mitosis and meiosis > chromosome segregation > kinetochore proteins > NDC80 outer kinetochore complex (12):
PH02Gene08371 PH02Gene20425 PH02Gene40691 PH02Gene25875 PH02Gene38697 PH02Gene42936 PH02Gene47067 PH02Gene02146 PH02Gene08864 PH02Gene07457 PH02Gene30592 PH02Gene45507

Cell cycle organisation > mitosis and meiosis > chromosome segregation > kinetochore proteins > center kinetochore protein (Mis12) (2):
- PH02Gene18678
- PH02Gene24499
